# THAP4
Organism: Homo sapiens
Evidence: text mining, prediction, high-throughput screens or automatic expansion of pathway diagrams; not curated as such by hand
Identifier: Q8WY91
Protein name: Peroxynitrite isomerase THAP4

Text-mined or predicted regulation:
1. Transcription factors without a cited paper, each regulates transcription of THAP4: CEBPA, CTCF, ETS1, FOS, FOXP1, HNF4A, MITF, STAT1 [PAZAR, DoRothEA confidence D]; EPAS1, SIX5 [ReMap, DoRothEA confidence D]; NR3C1, YY1 [ENCODE-proximal]